EMBL GEMs Methylocapsa aurea KYG T: Alternate Carbon Metabolism
Organism: Methylocapsa aurea KYG T
58 reactions and 48 genes.
The model file names no subsystems; reactions are grouped by the subsystem or pathway that their identifiers have in BiGG, VMH, KEGG or MetaCyc, so a group may be only a fragment of its pathway.

- Acetoacetate + Acetyl-CoA -> Acetoacetyl-CoA + Acetate in the cytosol. Acetyl-CoA:acetoacetyl-CoA transferase (EC 2.8.3.8), encoded by WP_036261524.1 and WP_036261633.1.
- D-Glyceraldehyde + H+ + NADH <-> Glycerol + NAD+ in the cytosol. Alcohol dehydrogenase (glycerol) (EC 1.1.1.72), encoded by WP_036258295.1.
- ATP + Glycerol -> ADP + Glycerol 3-phosphate + H+ in the cytosol. Glycerol kinase (EC 2.7.1.30), encoded by WP_036259267.1.
- Glycerol 3-phosphate + NADP+ <-> Dihydroxyacetone phosphate + H+ + NADPH in the cytosol. Glycerol-3-phosphate dehydrogenase (NADP) (EC 1.1.1.94), encoded by WP_036259521.1.
- D-Tagatose 1,6-biphosphate <-> Dihydroxyacetone phosphate + Glyceraldehyde 3-phosphate in the cytosol. Tagatose-bisphosphate aldolase (EC 4.1.2.40), no gene assigned.
- NAD+ + Butanol <-> Butanal + H+ + NADH in the cytosol. Alcohol dehydrogenase (butanol) (EC 1.1.1, 1.1.1.-), encoded by WP_036258213.1.
- Acetaldehyde + H2O + NAD+ -> Acetate + 2 H+ + NADH in the cytosol. Aldehyde dehydrogenase (acetaldehyde, NAD) (EC 1.2.1.5), encoded by WP_036260778.1 or WP_036262823.1.
- Acetaldehyde + H2O + NADP+ -> Acetate + 2 H+ + NADPH in the cytosol. Aldehyde dehydrogenase (acetaldehyde, NADP) (EC 1.2.1.5), encoded by WP_036262823.1.
- H2O + NADP+ + Propanal -> 2 H+ + NADPH + Propionate (n-C3:0) in the cytosol. Aldehyde dehydrogenase (propanal, NADP), encoded by WP_036262823.1.
- ATP + CoA + Propionate (n-C3:0) -> ADP + Phosphate + Propanoyl-CoA in the cytosol. Acetate-CoA ligase (ADP-forming) (EC 6.2.1.13), encoded by WP_036258617.1.
- H2O + Oxaloacetate + Propanoyl-CoA -> 2-Methylcitrate + CoA + H+ in the cytosol. 2-methylcitrate synthase (EC 2.3.3.5), no gene assigned.
- 2-Methylcitrate -> Cis-2-Methylaconitate + H2O in the cytosol. 2-methylcitrate dehydratase (EC 4.2.1.79), no gene assigned.
- Cis-2-Methylaconitate + H2O <-> Methylisocitrate in the cytosol. 2-methylisocitrate dehydratase (EC 4.2.1.99), encoded by WP_036263414.1.
- Methylisocitrate <-> Pyruvate + Succinate in the cytosol. Methylisocitrate lyase (EC 4.1.3.30), no gene assigned.
- Phosphate + Propanoyl-CoA -> CoA + Propanoyl phosphate in the cytosol. Phosphate acetyltransferase (EC 2.3.1.8), no gene assigned.
- ADP + Propanoyl phosphate <-> ATP + Propionate (n-C3:0) in the cytosol. Propionate kinase (EC 2.7.2.15), encoded by WP_036261519.1.
- D Arabinose <-> D-Ribulose in the cytosol. L-fucose isomerase (EC 5.3.1.3), encoded by WP_084572722.1.
- L-Arginine + H2O -> L-Citrulline + Ammonium in the cytosol. Arginine deiminase (EC 3.5.3.6), encoded by WP_036263457.1.
- Acetyl-CoA + Butyrate (n-C4:0) -> Acetate + Butanoyl-CoA in the cytosol. Acetyl-CoA:butyrate-CoA transferase (EC 2.8.3.8), encoded by WP_036261524.1 and WP_036261633.1.
- H2O + Cyclic diguanosine monophosphate -> H+ + 5-Phosphoguanylyl(3->5)guanosine in the cytosol. 3,5-cyclic-nucleotide phosphodiesterase, encoded by WP_036257445.1 or WP_036258647.1 or WP_036262357.1 or WP_036262797.1.
- D-tartrate -> H2O + Oxaloacetate in the cytosol. D(-)-tartrate dehydratase (EC 4.2.1.81), encoded by WP_036260075.1 or WP_036264378.1.
- Galactitol 1-phosphate + NAD+ <-> H+ + NADH + D-Tagatose 6-phosphate in the cytosol. Galactitol-1-phosphate dehydrogenase (EC 1.1.1.251, 1.1.1.), no gene assigned.
- ATP + D-Tagatose 6-phosphate -> ADP + H+ + D-Tagatose 1,6-biphosphate in the cytosol. Phosphofructokinase (EC 2.7.1.56), encoded by WP_036259699.1.
- H+ + Hydroxypyruvate + NADH -> (R)-Glycerate + NAD+ in the cytosol. Hydroxypyruvate reductase (NADH) (EC 1.1.1.81), encoded by WP_036260473.1 or WP_036262805.1 or WP_036263966.1.
- 2-Hydroxy-3-oxopropanoate + H+ + NADH <-> (R)-Glycerate + NAD+ in the cytosol. Tartronate semialdehyde reductase (EC 1.1.1.60), encoded by WP_036261987.1.
- H+ + Hydroxypyruvate + NADPH -> (R)-Glycerate + NADP+ in the cytosol. Hydroxypyruvate reductase (NADPH) (EC 1.1.1.81), encoded by WP_036263966.1.
- Acetyl-CoA + Hexanoate (n-C6:0) -> Acetate + Hexanoyl-CoA (n-C6:0CoA) in the cytosol. Acetyl-CoA:hexanoate-CoA transferase (EC 2.8.3.8), encoded by WP_036261524.1 and WP_036261633.1.
- H2O + Lactose -> D-Galactose + D-Glucose in the cytosol. B-galactosidase (EC 3.2.1.23), encoded by WP_051952471.1.
- ATP + D-Galactose <-> ADP + Alpha-D-Galactose 1-phosphate + H+ in the cytosol. Galactokinase (EC 2.7.1.6), no gene assigned.
- H2O + Lactose -> D-Galactose + D-Glucose in the periplasm. B-galactosidase (EC 3.2.1.23), encoded by WP_051952471.1.
- H2O + L-Lactaldehyde + NAD+ -> 2 H+ + L-Lactate + NADH in the cytosol. Lactaldehyde dehydrogenase (EC 1.2.1.22), encoded by WP_036258213.1 or WP_036258295.1 or WP_036262823.1.
- H+ + L-Lactaldehyde + NADH <-> (S)-Propane-1,2-diol + NAD+ in the cytosol. Lacaldehyde reductase (S-propane-1,2-diol forming) (EC 1.1.1.77), no gene assigned.
- H2O + Maltoheptaose -> D-Glucose + Maltohexaose in the cytosol. Maltodextrin glucosidase (maltoheptaose) (EC 3.2.1.20), encoded by WP_084572584.1.
- H2O + Maltohexaose -> D-Glucose + Maltopentaose in the cytosol. Maltodextrin glucosidase (maltohexaose) (EC 3.2.1.20), encoded by WP_084572584.1.
- H2O + Maltopentaose -> D-Glucose + Maltotetraose in the cytosol. Maltodextrin glucosidase (maltopentaose) (EC 3.2.1.74), encoded by WP_084572584.1.
- H2O + Maltotetraose -> D-Glucose + Maltotriose in the cytosol. Maltodextrin glucosidase (maltotetraose), encoded by WP_084572584.1.
- H2O + Maltotriose -> D-Glucose + Maltose in the cytosol. Maltodextrin glucosidase (maltotriose) (EC 3.2.1.20), encoded by WP_084572584.1.
- Trehalose <-> Maltose in the cytosol. Maltose trehalose isomerase (EC 5.4.99.16), encoded by WP_036262429.1.
- Succinyl-CoA -> (R)-Methylmalonyl-CoA in the cytosol. Methylmalonyl-CoA mutase (EC 5.4.99.2), encoded by WP_051952997.1 and WP_051952999.1.
- (R)-Methylmalonyl-CoA <-> (S)-Methylmalonyl-CoA in the cytosol. Methylmalonyl-CoA epimerase (EC 5.1.99.1), encoded by WP_036259790.1.
- 2-Phosphoglycolate + H2O -> Glycolate + Phosphate in the cytosol. Phosphoglycolate phosphatase (EC 3.1.3.18), encoded by WP_036257169.1 or WP_036263493.1 or WP_036263949.1.
- Glycolate + Ubiquinone-8 -> Glyoxylate + Ubiquinol-8 in the cytosol. Glycolate oxidase, encoded by (WP_036260507.1 and WP_036260742.1) or (WP_036260507.1 and WP_036260742.1 and WP_036260743.1).
- Glycolate + Menaquinone 8 -> Glyoxylate + Menaquinol 8 in the cytosol. Glycolate oxidase, encoded by (WP_036260507.1 and WP_036260742.1) or (WP_036260507.1 and WP_036260742.1 and WP_036260743.1).
- 2-Demethylmenaquinone 8 + Glycolate -> 2-Demethylmenaquinol 8 + Glyoxylate in the cytosol. Glycolate oxidase, encoded by (WP_036260507.1 and WP_036260742.1) or (WP_036260507.1 and WP_036260742.1 and WP_036260743.1).
- D-Glucose 1-phosphate <-> D-Glucose 6-phosphate in the cytosol. Phosphoglucomutase (EC 5.4.2.5), encoded by WP_036259295.1.
- D-Glucose 6-phosphate + UDPglucose -> H+ + Alpha,alpha'-Trehalose 6-phosphate + UDP in the cytosol. Alpha,alpha-trehalose-phosphate synthase (UDP-forming) (EC 2.4.1.15), encoded by WP_084572918.1.
- H2O + Alpha,alpha'-Trehalose 6-phosphate -> D-Glucose 6-phosphate + D-Glucose in the cytosol. Trehalose-6-phosphate hydrolase (EC 3.2.1.93), encoded by WP_084572584.1.
- H2O + Alpha,alpha'-Trehalose 6-phosphate -> Phosphate + Trehalose in the cytosol. Trehalose-phosphatase (EC 3.1.3.12), encoded by WP_036260139.1 or WP_084572918.1.
- D-Mannose 1-phosphate <-> D-Mannose 6-phosphate in the cytosol. Phosphomannomutase (EC 5.4.2.8), encoded by WP_036259858.1.
- D-Mannose 6-phosphate <-> D-Fructose 6-phosphate in the cytosol. Mannose-6-phosphate isomerase (EC 5.3.1.8), encoded by WP_084572721.1.
- H2O + D-Mannose 6-phosphate -> D-Mannose + Phosphate in the cytosol. Mannose 6-phosphate phosphatase, encoded by WP_036263726.1.
- ATP + D-Mannose -> ADP + H+ + D-Mannose 6-phosphate in the cytosol. Hexokinase (D-mannose:ATP) (EC 2.7.1.7), no gene assigned.
- Alpha-D-Ribose 1-phosphate <-> Alpha-D-Ribose 5-phosphate in the cytosol. Phosphopentomutase (EC 5.4.2, 5.4.2.2, 5.4.2.7), encoded by WP_036262414.1 or WP_084572619.1.
- 2-Deoxy-D-ribose 1-phosphate <-> 2-Deoxy-D-ribose 5-phosphate in the cytosol. Phosphopentomutase 2 (deoxyribose) (EC 5.4.2.7), encoded by WP_036262414.1.
- H2O + Sucrose -> D-Fructose + D-Glucose in the cytosol. Sucrose hydrolyzing enzyme (EC 3.2.1.48), encoded by WP_084572584.1.
- ATP + D-Fructose -> ADP + D-Fructose 6-phosphate + H+ in the cytosol. Hexokinase (D-fructose:ATP) (EC 2.7.1.4), encoded by WP_036259622.1.
- ATP + D-Tagatose-1-phosphate -> ADP + H+ + D-Tagatose 1,6-biphosphate in the cytosol. D Tagatose 1 phosphate kinase, encoded by WP_036259699.1.
- UDPglucose <-> UDPgalactose in the cytosol. UDPglucose 4-epimerase (EC 5.1.3.2), encoded by WP_036258988.1 or WP_036263695.1 or WP_084572912.1.

Genes: WP_036261524.1, WP_036261633.1, WP_036258617.1, WP_036258295.1, WP_036258213.1, WP_036260778.1, WP_036262823.1, WP_084572722.1, WP_036263457.1, WP_036257445.1, WP_036258647.1, WP_036262357.1, WP_036262797.1, WP_036260075.1, WP_036264378.1, WP_036259521.1, WP_036260507.1, WP_036260742.1, WP_036260743.1, WP_036259267.1, WP_036259622.1, WP_036260473.1, WP_036262805.1, WP_036263966.1, WP_051952471.1, WP_084572721.1, WP_036263414.1, WP_084572584.1, WP_036259790.1, WP_051952997.1, WP_051952999.1, WP_036263726.1, WP_036262429.1, WP_036259699.1, WP_036257169.1, WP_036263493.1, WP_036263949.1, WP_036259295.1, WP_036259858.1, WP_036261519.1, WP_036262414.1, WP_084572619.1, WP_036260139.1, WP_084572918.1, WP_036261987.1, WP_036258988.1, WP_036263695.1, WP_084572912.1